Organism: Leptospira biflexa serovar Patoc strain 'Patoc 1 (Paris)'. Proteins placed by automatic annotation (unreviewed entries).

Sub-pathway: UDP from UMP (UMPK route)
Step 1 of 1: UMP kinase (EC 2.7.4.22). Genes: pyrH (LEPBI_I2615, B0SM64)
  UMP + ATP = UDP + ADP [RHEA:24400]

Sub-pathway: CTP from UDP
Step 2 of 2: CTP synthase (glutamine hydrolyzing) (EC 6.3.4.2). Genes: pyrG (LEPBI_I1645, B0SR51)
  UTP + L-glutamine + ATP + H2O = CTP + L-glutamate + ADP + phosphate + 2 H(+) [RHEA:26426]
  L-glutamine + H2O = L-glutamate + NH4(+) [RHEA:15889]
  UTP + NH4(+) + ATP = CTP + ADP + phosphate + 2 H(+) [RHEA:16597]

Pathway: CTP biosynthesis via de novo pathway (pyrimidine metabolism) in Leptospira biflexa serovar Patoc strain 'Patoc 1 (Paris)'.
